Organism: Heliomicrobium modesticaldum Ice1. Proteins placed by automatic annotation (unreviewed entries).

Sub-pathway: N(1)-(5-phospho-D-ribosyl)glycinamide from 5-phospho-alpha-D-ribose 1-diphosphate
Step 1 of 2: amidophosphoribosyltransferase (EC 2.4.2.14). Genes: purF (HM1_3109, B0TEC8)
  5-phospho-beta-D-ribosylamine + L-glutamate + diphosphate = 5-phospho-alpha-D-ribose 1-diphosphate + L-glutamine + H2O [RHEA:14905]
Step 2 of 2: phosphoribosylamine--glycine ligase (EC 6.3.4.13). Genes: purD (HM1_3105, B0TEC4)
  5-phospho-beta-D-ribosylamine + glycine + ATP = N(1)-(5-phospho-beta-D-ribosyl)glycinamide + ADP + phosphate + H(+) [RHEA:17453]

Sub-pathway: N(2)-formyl-N(1)-(5-phospho-D-ribosyl)glycinamide from N(1)-(5-phospho-D-ribosyl)glycinamide (10-formyl THF route)
Step 1 of 1: phosphoribosylglycinamide formyltransferase 1 (EC 2.1.2.2). Genes: purN (HM1_3107, B0TEC6)
  N(1)-(5-phospho-beta-D-ribosyl)glycinamide + (6R)-10-formyltetrahydrofolate = N(2)-formyl-N(1)-(5-phospho-beta-D-ribosyl)glycinamide + (6S)-5,6,7,8-tetrahydrofolate + H(+) [RHEA:15053]

Sub-pathway: 5-amino-1-(5-phospho-D-ribosyl)imidazole from N(2)-formyl-N(1)-(5-phospho-D-ribosyl)glycinamide
Step 2 of 2: phosphoribosylformylglycinamidine cyclo-ligase (EC 6.3.3.1). Genes: purM (HM1_3108, B0TEC7)
  2-formamido-N(1)-(5-O-phospho-beta-D-ribosyl)acetamidine + ATP = 5-amino-1-(5-phospho-beta-D-ribosyl)imidazole + ADP + phosphate + H(+) [RHEA:23032]

Sub-pathway: 5-amino-1-(5-phospho-D-ribosyl)imidazole-4-carboxylate from 5-amino-1-(5-phospho-D-ribosyl)imidazole (N5-CAIR route)
Step 2 of 2: 5-(carboxyamino)imidazole ribonucleotide mutase (EC 5.4.99.18). Genes: purE (HM1_3114, B0TED3)
  5-carboxyamino-1-(5-phospho-D-ribosyl)imidazole + H(+) = 5-amino-1-(5-phospho-D-ribosyl)imidazole-4-carboxylate [RHEA:13193]

Sub-pathway: 5-amino-1-(5-phospho-D-ribosyl)imidazole-4-carboxamide from 5-amino-1-(5-phospho-D-ribosyl)imidazole-4-carboxylate
Step 1 of 2: phosphoribosylaminoimidazolesuccinocarboxamide synthase (EC 6.3.2.6). Genes: purC (HM1_3111, B0TED0)
  5-amino-1-(5-phospho-D-ribosyl)imidazole-4-carboxylate + L-aspartate + ATP = (2S)-2-[5-amino-1-(5-phospho-beta-D-ribosyl)imidazole-4-carboxamido]succinate + ADP + phosphate + 2 H(+) [RHEA:22628]
Step 2 of 2: adenylosuccinate lyase (EC 4.3.2.2). Genes: purB (HM1_3112, B0TED1)
  (2S)-2-[5-amino-1-(5-phospho-beta-D-ribosyl)imidazole-4-carboxamido]succinate = 5-amino-1-(5-phospho-beta-D-ribosyl)imidazole-4-carboxamide + fumarate [RHEA:23920]
  N(6)-(1,2-dicarboxyethyl)-AMP = fumarate + AMP [RHEA:16853]

Pathway: IMP biosynthesis via de novo pathway (purine metabolism) in Heliomicrobium modesticaldum Ice1.
